A KEGG organism pathway
Organism: Methylocapsa polymorpha (Prokaryotes > Bacteria > Alphaproteobacteria > Methylocapsa)
Derived from the reference map by orthology, which does not show that the pathway is active here.

Reaction sequence 1
Step 1: Nitrate <=> Nitrite. Nitrite + Acceptor + H2O <=> Nitrate + Reduced acceptor (R00798, EC 1.7.99.-). Catalysed by assimilatory nitrate reductase catalytic subunit: RZS28_07055.
Step 2: Nitrite => Ammonia. Ammonia + 2 H2O + 6 Oxidized ferredoxin <=> Nitrite + 6 Reduced ferredoxin + 6 H+ (R00790, EC 1.7.7.1). Catalysed by ferredoxin-nitrite reductase: RZS28_07045. Alternatively: Ammonia + 3 NAD+ + 2 H2O <=> Nitrite + 3 NADH + 3 H+ (R00787, EC 1.7.1.4). Catalysed by nitrite reductase [NAD(P)H] large subunit: RZS28_07040. Alternatively: Ammonia + 3 NADP+ + 2 H2O <=> Nitrite + 3 NADPH + 3 H+ (R00789, EC 1.7.1.4). Catalysed by nitrite reductase [NAD(P)H] large subunit: RZS28_07040.

Further reactions
Nitrogen => Ammonia. 16 ATP + Nitrogen + 8 Reduced ferredoxin + 8 H+ + 16 H2O <=> 16 Orthophosphate + 16 ADP + 8 Oxidized ferredoxin + 2 Ammonia + Hydrogen (R05185, EC 1.18.6.1). Catalysed by nitrogenase molybdenum-iron protein alpha chain: nifD (RZS28_09160); nitrogenase iron protein NifH: nifH (RZS28_09155); nitrogenase molybdenum-iron protein beta chain: nifK (RZS28_08690), nifK (RZS28_09165).
Ammonia => Hydroxylamine. Ammonia + Oxygen + Ubiquinol <=> Hydroxylamine + H2O + Ubiquinone (R00148, EC 1.14.99.39). Catalysed by methane/ammonia monooxygenase subunit B: amoB (RZS28_12320); methane/ammonia monooxygenase subunit C: amoC (RZS28_04710), amoC (RZS28_05010), amoC (RZS28_12310).
Ammonia => L-Glutamine. ATP + L-Glutamate + Ammonia <=> ADP + Orthophosphate + L-Glutamine (R00253, EC 6.3.1.2). Catalysed by glutamine synthetase: glnA (RZS28_17600).
L-Glutamate <=> Ammonia. L-Glutamate + NADP+ + H2O <=> 2-Oxoglutarate + Ammonia + NADPH + H+ (R00248, EC 1.4.1.13). Catalysed by glutamate synthase (NADPH) large chain: gltB (RZS28_05260); glutamate synthase (NADPH) small chain: RZS28_05255.
L-Glutamine => L-Glutamate. 2 L-Glutamate + NADP+ <=> L-Glutamine + 2-Oxoglutarate + NADPH + H+ (R00114, EC 1.4.1.13). Catalysed by glutamate synthase (NADPH) large chain: gltB; glutamate synthase (NADPH) small chain: RZS28_05255.
CO2 => HCO3-. HCO3- + H+ <=> CO2 + H2O (R10092, EC 4.2.1.1). Catalysed by carbonic anhydrase: RZS28_15545, RZS28_17820; carbonic anhydrase: RZS28_01480; carbonic anhydrase: RZS28_12765.
2-Nitropropane => Nitrite. Ethylnitronate + Oxygen + Reduced FMN <=> Acetaldehyde + Nitrite + FMN + H2O (R00025, EC 1.13.12.16). Catalysed by nitronate monooxygenase: RZS28_01495, RZS28_11985.

Other genes on the map
RZS28_07025: CmpA/NrtA family ABC transporter substrate-binding protein [K15576]
ntrB (RZS28_07030): (GenBank) nitrate ABC transporter permease [K15577]
RZS28_07035: ABC transporter ATP-binding protein [K15578; EC 7.3.2.4]

This pathway is Nitrogen metabolism - Methylocapsa polymorpha.
KEGG pathway mpol00910
Class: Metabolism > Energy metabolism

The biological process of the nitrogen cycle is a complex interplay among different microorganisms catalyzing different reactions, where nitrogen is found in various oxidation states ranging from +5 in nitrate to -3 in ammonia. The core nitrogen cycle involves four reduction pathways and two oxidation pathways. Nitrogen fixation is the process of reducing atmospheric molecular nitrogen to ammonia, a biologically useful reduced form incorporated into amino acids and other vital compounds. The ability of fixing atmospheric nitrogen by the nitrogenase enzyme complex is present in restricted prokaryotes (diazotrophs). The other reduction pathways are assimilatory nitrate reduction and dissimilatory nitrate reduction both for conversion to ammonia, and denitrification. Denitrification is a respiration in which nitrate or nitrite is reduced as a terminal electron acceptor under low oxygen or anoxic conditions, producing gaseous nitrogen compounds (N2, NO and N2O) to the atmosphere. The two oxidation pathways are nitrification and anaerobic ammonium oxidation (anammox). Nitrification is the oxidation of ammonia (NH3) with oxygen into nitrite followed by the oxidation of nitrite into nitrate. The first step is performed by ammonia-oxidizing microorganisms (e.g., Nitrosomonas and Nitrosococcus) and the second step by nitrite-oxidizing microorganisms (e.g., Nitrobacter). Anammox is a biochemical process of oxidizing ammonium (NH4+) into dinitrogen gas (N2) using nitrite as an electron acceptor. It occurs in the anammoxosome, a membrane bound compartment inside the cytoplasm, of anammox bacteria (e.g., Planctomycetes).

Modules complete in this genome
Assimilatory nitrate reduction, nitrate => ammonia (M00531)
Nitrogen fixation, nitrogen => ammonia (M00175)
